Organism: Ananas comosus
Source: MapMan bin assignment (PLAZA 5.0)

Genes assigned to this bin (7):
LOC109708013, Aco009734, LOC109706736, LOC109721844, LOC109713629, LOC109717385, Aco021110

MapMan bin: Enzyme classification > EC_4 lyases > EC_4.3 carbon-nitrogen lyase
Identifier: 50.4.3
Parent bin: Enzyme classification > EC_4 lyases
